MapMan bin: RNA biosynthesis > RNA polymerase I-dependent transcription > transcription initiation factor (CCG/MEE12)
Species: Setaria italica
Database: MapMan bin assignment (PLAZA 5.0)
Identifier: 15.2.3
Parent bin: RNA biosynthesis > RNA polymerase I-dependent transcription

Genes assigned to this bin (2):
- Seita.3G278800
- Seita.7G001400
